A KEGG organism pathway
Organism: Bathymodiolus thermophilus thioautotrophic gill symbiont (Prokaryotes > Bacteria > other Gammaproteobacteria > unclassified Gammaproteobacteria)
The steps and any description are KEGG's general ones. This genome's genes are matched to them by orthology.

Reaction sequence 1:
1. Glycerone phosphate <=> D-Glyceraldehyde 3-phosphate. D-Glyceraldehyde 3-phosphate <=> Glycerone phosphate (R01015, EC 5.3.1.1). Catalysed by triosephosphate isomerase (TIM): MS2017_2186.
2. D-Glyceraldehyde 3-phosphate <=> 3-Phospho-D-glyceroyl phosphate. D-Glyceraldehyde 3-phosphate + Orthophosphate + NAD+ <=> 3-Phospho-D-glyceroyl phosphate + NADH + H+ (R01061, EC 1.2.1.12). Catalysed by glyceraldehyde 3-phosphate dehydrogenase (phosphorylating): MS2017_2090.
3. 3-Phospho-D-glyceroyl phosphate <=> 3-Phospho-D-glycerate. ATP + 3-Phospho-D-glycerate <=> ADP + 3-Phospho-D-glyceroyl phosphate (R01512, EC 2.7.2.3). Catalysed by phosphoglycerate kinase: MS2017_2088.
4. 3-Phospho-D-glycerate <=> 2-Phospho-D-glycerate. 2-Phospho-D-glycerate <=> 3-Phospho-D-glycerate (R01518, EC 5.4.2.12). Catalysed by 2,3-bisphosphoglycerate-independent phosphoglycerate mutase: MS2017_0130.
5. 2-Phospho-D-glycerate <=> Phosphoenolpyruvate. 2-Phospho-D-glycerate <=> Phosphoenolpyruvate + H2O (R00658, EC 4.2.1.11). Catalysed by enolase 1/2/3: MS2017_1521.
6. Phosphoenolpyruvate => Pyruvate. ATP + Pyruvate <=> ADP + Phosphoenolpyruvate (R00200, EC 2.7.1.40). Catalysed by pyruvate kinase: MS2017_2087.

Reaction sequence 2:
1. Pyruvate + Thiamin diphosphate => 2-(alpha-Hydroxyethyl)thiamine diphosphate. Pyruvate + Thiamin diphosphate <=> 2-(alpha-Hydroxyethyl)thiamine diphosphate + CO2 (R00014, EC 1.2.4.1). Catalysed by pyruvate dehydrogenase E1 component: MS2017_0896.
2. 2-(alpha-Hydroxyethyl)thiamine diphosphate + Enzyme N6-(lipoyl)lysine <=> [Dihydrolipoyllysine-residue acetyltransferase] S-acetyldihydrolipoyllysine + Thiamin diphosphate (R03270, EC 1.2.4.1). Catalysed by pyruvate dehydrogenase E1 component: MS2017_0896.
3. [Dihydrolipoyllysine-residue acetyltransferase] S-acetyldihydrolipoyllysine <=> Acetyl-CoA + Enzyme N6-(dihydrolipoyl)lysine. Acetyl-CoA + Enzyme N6-(dihydrolipoyl)lysine <=> CoA + [Dihydrolipoyllysine-residue acetyltransferase] S-acetyldihydrolipoyllysine (R02569, EC 2.3.1.12). Catalysed by pyruvate dehydrogenase E2 component (dihydrolipoyllysine-residue acetyltransferase): MS2017_0235.
* Alternative to steps 1-3: Pyruvate => Acetyl-CoA. Pyruvate + CoA + NAD+ <=> Acetyl-CoA + CO2 + NADH + H+ (R00209, EC 1.2.1.104). Catalysed by pyruvate dehydrogenase E1 component: MS2017_0896; dihydrolipoyl dehydrogenase: MS2017_0234; pyruvate dehydrogenase E2 component (dihydrolipoyllysine-residue acetyltransferase): MS2017_0235.
4. Enzyme N6-(dihydrolipoyl)lysine <=> Enzyme N6-(lipoyl)lysine. Enzyme N6-(dihydrolipoyl)lysine + NAD+ <=> Enzyme N6-(lipoyl)lysine + NADH + H+ (R07618, EC 1.8.1.4). Catalysed by dihydrolipoyl dehydrogenase: MS2017_0234.

Reaction sequence 3 (genes listed for only part of it):
1. alpha-D-Glucose => alpha-D-Glucose 6-phosphate. Reaction R01786 or R02189 or R09085. No gene is listed for this step.
2. alpha-D-Glucose 6-phosphate <=> D-Fructose 6-phosphate (R13199, EC 5.3.1.9). Catalysed by glucose-6-phosphate isomerase: MS2017_1772.
3. D-Fructose 6-phosphate => D-Fructose 1,6-bisphosphate. ATP + D-Fructose 6-phosphate <=> ADP + D-Fructose 1,6-bisphosphate (R00756, EC 2.7.1.11). Catalysed by ATP-dependent phosphofructokinase / diphosphate-dependent phosphofructokinase: MS2017_2038.
4. D-Fructose 1,6-bisphosphate <=> Glycerone phosphate + D-Glyceraldehyde 3-phosphate (R01068, EC 4.1.2.13). Catalysed by fructose-bisphosphate aldolase, class II: MS2017_2086.
5. Glycerone phosphate <=> D-Glyceraldehyde 3-phosphate. Reaction R01015 (MS2017_2186), as in step 1 of reaction sequence 1.
6. D-Glyceraldehyde 3-phosphate <=> 3-Phospho-D-glyceroyl phosphate. Reaction R01061 (MS2017_2090), as in step 2 of reaction sequence 1.
7. 3-Phospho-D-glyceroyl phosphate <=> 3-Phospho-D-glycerate. Reaction R01512 (MS2017_2088), as in step 3 of reaction sequence 1.
8. 3-Phospho-D-glycerate <=> 2-Phospho-D-glycerate. Reaction R01518 (MS2017_0130), as in step 4 of reaction sequence 1.
9. 2-Phospho-D-glycerate <=> Phosphoenolpyruvate. Reaction R00658 (MS2017_1521), as in step 5 of reaction sequence 1.
10. Phosphoenolpyruvate => Pyruvate. Reaction R00200 (MS2017_2087), as in step 6 of reaction sequence 1.

Further reactions:
* alpha-D-Glucose 6-phosphate <=> beta-D-Glucose 6-phosphate (R02739, EC 5.3.1.9). Catalysed by glucose-6-phosphate isomerase: MS2017_1772.
* alpha-D-Glucose 6-phosphate <=> beta-D-Fructose 6-phosphate (R02740, EC 5.3.1.9). Catalysed by glucose-6-phosphate isomerase: MS2017_1772.
* D-Fructose 6-phosphate <=> D-Fructose 1,6-bisphosphate. Diphosphate + D-Fructose 6-phosphate <=> Orthophosphate + D-Fructose 1,6-bisphosphate (R00764, EC 2.7.1.90). Catalysed by ATP-dependent phosphofructokinase / diphosphate-dependent phosphofructokinase: MS2017_2038.
* Acetate => Acetyl-CoA. ATP + Acetate + CoA <=> AMP + Diphosphate + Acetyl-CoA (R00235, EC 6.2.1.1). Catalysed by acetyl-CoA synthetase: MS2017_1425.
* D-Glucose 1-phosphate <=> alpha-D-Glucose 6-phosphate (R00959, EC 5.4.2.2). Catalysed by phosphomannomutase / phosphoglucomutase: MS2017_0894.

This pathway is Glycolysis / Gluconeogenesis - Bathymodiolus thermophilus thioautotrophic gill symbiont.
KEGG pathway bthg00010
Class: Metabolism > Carbohydrate metabolism

Modules complete in this genome:
* Glycolysis, core module involving three-carbon compounds (M00002)
* Pyruvate oxidation, pyruvate => acetyl-CoA (M00307)
